Folate transport and metabolism - Cebus imitator (Panamanian white-faced capuchin)
KEGG pathway cimi04981
Organism: Cebus imitator (Panamanian white-faced capuchin) (Eukaryotes > Animals > Mammals > Primates)
Derived from the reference map by orthology, which does not show that the pathway is active here.
Class: Organismal Systems > Digestive system

Genes
  DHFR (108288572): dihydrofolate reductase [K00287; EC 1.5.1.3]
  DHFR2 (108297092): dihydrofolate reductase 2, mitochondrial [K00287; EC 1.5.1.3]
  108314003: dihydrofolate reductase-like [K00287; EC 1.5.1.3]
  MTHFD1 (108308242): C-1-tetrahydrofolate synthase, cytoplasmic isoform X1 [K00288; EC 1.5.1.5, 3.5.4.9, 6.3.4.3]
  BHMT (108303778): betaine--homocysteine S-methyltransferase 1 [K00544; EC 2.1.1.5]
  BHMT2 (108303779): S-methylmethionine--homocysteine S-methyltransferase BHMT2 [K00547; EC 2.1.1.10]
  MTR (108302863): methionine synthase isoform X1 [K00548; EC 2.1.1.13]
  TYMS (108283023): thymidylate synthase [K00560; EC 2.1.1.45]
  SHMT1 (108293473): serine hydroxymethyltransferase, cytosolic isoform X1 [K00600; EC 2.1.2.1]
  SHMT2 (108309717): serine hydroxymethyltransferase, mitochondrial isoform X1 [K00600; EC 2.1.2.1]
  FPGS (108318249): folylpolyglutamate synthase, mitochondrial [K01930; EC 6.3.2.17]
  MTHFS (108289679): 5-formyltetrahydrofolate cyclo-ligase isoform X1 [K01934; EC 6.3.3.2]
  108300239: solute carrier organic anion transporter family, member 1B [K05043]
  108300240: solute carrier organic anion transporter family, member 1B [K05043]
  108303669: solute carrier organic anion transporter family, member 1B [K05043]
  108304734: solute carrier organic anion transporter family, member 1B [K05043]
  ABCC1 (108307652): multidrug resistance-associated protein 1 [K05665; EC 7.6.2.3]
  ABCC2 (108306383): canalicular multispecific organic anion transporter 1 isoform X1 [K05666]
  ABCC3 (108312312): canalicular multispecific organic anion transporter 2 isoform X1 [K05667]
  ABCC5 (108311066): ATP-binding cassette, subfamily C (CFTR/MRP), member 5 [K05668]
  ABCC4 (108314608): multidrug resistance-associated protein 4 isoform X1 [K05673]
  ABCG2 (108315666): broad substrate specificity ATP-binding cassette transporter ABCG2 [K05681]
  SLC22A6 (108286190): MFS transporter, OCT family, solute carrier family 22 (organic anion transporter), member 6 [K08203]
  SLC22A8 (108286189): solute carrier family 22 member 8 [K08205]
  FOLR2 (108307530): folate receptor beta isoform X1 [K13649]
  108307531: folate receptor gamma-like [K13649]
  FOLR1 (119466690): folate receptor alpha [K13649]
  SLCO2B1 (108307591): solute carrier organic anion transporter family, member 2B [K14352]
  FOLH1B (108290544): putative N-acetylated-alpha-linked acidic dipeptidase [K14592; EC 3.4.17.21]
  SLC19A1 (108311188): solute carrier family 19 (folate transporter), member 1 [K14609]
  SLC46A1 (108313595): MFS transporter, PCFT/HCP family, solute carrier family 46 (folate transporter), member 1 [K14613]
  MTHFR (108286453): methylenetetrahydrofolate reductase isoform X1 [K25004; EC 1.5.1.53]
